Alginate biosynthesis in Methylorubrum populi BJ001

Class: Glycan biosynthesis. Proteins placed by automatic annotation (unreviewed entries).

Other members. Genes: Mpop_2189 (B1Z7B9), Mpop_4831 (B1ZK13), Mpop_3444 (B1ZKM5)
